RNA polymerase - Meriones unguiculatus (Mongolian gerbil)
KEGG pathway mun03020
Organism: Meriones unguiculatus (Mongolian gerbil) (Eukaryotes > Animals > Mammals > Rodents)
Derived from the reference map by orthology, which does not show that the pathway is active here.
Class: Genetic Information Processing > Transcription

Genes
Polr1a (110564150): DNA-directed RNA polymerase I subunit RPA1 [K02999; EC 2.7.7.6]
Polr1h (110564927): DNA-directed RNA polymerase I subunit RPA12 [K03000]
Polr1b (110551394): DNA-directed RNA polymerase I subunit RPA2 [K03002; EC 2.7.7.6]
Polr1f (110553763): DNA-directed RNA polymerase I subunit RPA43 [K03004]
Polr1e (110558838): DNA-directed RNA polymerase I subunit RPA49 [K03005]
Polr2a (110555136): DNA-directed RNA polymerase II subunit RPB1 [K03006; EC 2.7.7.6]
Polr2l (110553909): DNA-directed RNA polymerases I, II, and III subunit RPABC5 [K03007]
Polr2j (110557245): DNA-directed RNA polymerase II subunit RPB11 [K03008]
Polr2b (110560329): DNA-directed RNA polymerase II subunit RPB2 [K03010; EC 2.7.7.6]
Polr2c (110559525): DNA-directed RNA polymerase II subunit RPB3 [K03011]
Polr2d (110552230): DNA-directed RNA polymerase II subunit RPB4 [K03012]
Polr2e (110551376): DNA-directed RNA polymerases I, II, and III subunit RPABC1 [K03013]
Polr2f (110541857): DNA-directed RNA polymerases I, II, and III subunit RPABC2 [K03014]
110555917: DNA-directed RNA polymerases I, II, and III subunit RPABC2 [K03014]
Polr2g (110557465): DNA-directed RNA polymerase II subunit RPB7 [K03015]
Polr2h (110549397): DNA-directed RNA polymerases I, II, and III subunit RPABC3 [K03016]
Polr2i (110550801): DNA-directed RNA polymerase II subunit RPB9 [K03017]
Polr3a (110550944): DNA-directed RNA polymerase III subunit RPC1 isoform X2 [K03018; EC 2.7.7.6]
Polr3k (110554146): DNA-directed RNA polymerase III subunit RPC11 [K03019]
Polr1d (110551108): DNA-directed RNA polymerases I and III subunit RPAC2 [K03020]
Polr3b (110560572): DNA-directed RNA polymerase III subunit RPC2 [K03021; EC 2.7.7.6]
Polr3h (110554115): DNA-directed RNA polymerase III subunit RPC8 [K03022]
Polr3c (110560317): DNA-directed RNA polymerase III subunit RPC3 [K03023]
Polr3g (110564712): DNA-directed RNA polymerase III subunit RPC7 [K03024]
Polr3gl (110565945): DNA-directed RNA polymerase III subunit RPC7 [K03024]
Polr3f (110548501): DNA-directed RNA polymerase III subunit RPC6 [K03025]
Polr3d (110551684): DNA-directed RNA polymerase III subunit RPC4 [K03026]
Polr1c (110550349): DNA-directed RNA polymerases I and III subunit RPAC1 [K03027]
Polr3e (110547851): DNA-directed RNA polymerase III subunit RPC5 [K14721]
Polr2m (110553512): DNA-directed RNA polymerase II subunit GRINL1A [K21987]
Crcp (110560948): DNA-directed RNA polymerase III subunit RPC9 [K25304]
Polr1g (110551501): DNA-directed RNA polymerase I subunit RPA34 [K25436]
